MapMan bin: Lipid metabolism > glycerolipid biosynthesis
Species: Schrenkiella parvula
Database: MapMan bin assignment (PLAZA 5.0)
Identifier: 5.2
Parent bin: Lipid metabolism
Child terms with annotated genes: Lipid metabolism > glycerolipid biosynthesis > phosphatidate (29); Lipid metabolism > glycerolipid biosynthesis > diacylglycerol (7); Lipid metabolism > glycerolipid biosynthesis > triacylglycerol (5); Lipid metabolism > glycerolipid biosynthesis > phosphatidylethanolamine (15); Lipid metabolism > glycerolipid biosynthesis > phosphatidylcholine (20); Lipid metabolism > glycerolipid biosynthesis > phosphatidylserine (1); Lipid metabolism > glycerolipid biosynthesis > phosphatidylglycerol (12); Lipid metabolism > glycerolipid biosynthesis > cardiolipin (2)

Lipid metabolism > glycerolipid biosynthesis > phosphatidate (29):
- Sp1g00710
- Sp1g01470
- Sp1g05280
- Sp1g27880
- Sp1g33940
- Sp1g37980
- Sp2g09760
- Sp2g26840
- Sp3g06630
- Sp3g09660
- Sp3g16950
- Sp3g32220
- Sp3g34170
- Sp4g20430
- Sp4g23010
- Sp4g23820
- Sp5g04980
- Sp5g30150
- Sp5g33750
- Sp6g01830
- Sp6g19380
- Sp6g22200
- Sp6g35040
- Sp6g36820
- Sp7g26080
- Sp7g28210
- Sp7g28450
- Sp7g33030
- SpUn0074_0060

Lipid metabolism > glycerolipid biosynthesis > diacylglycerol (7):
Sp2g12640 Sp2g30280 Sp3g01640 Sp3g16340 Sp5g11310 Sp6g39610 Sp7g20590

Lipid metabolism > glycerolipid biosynthesis > triacylglycerol (5):
- Sp1g35250
- Sp3g32820
- Sp5g10720
- Sp5g16360
- Sp6g30380

Lipid metabolism > glycerolipid biosynthesis > phosphatidylethanolamine (15):
Sp7g36200, Sp4g27710, Sp2g14850, Sp6g31350, Sp6g30910, Sp5g27250, Sp4g08910, Sp6g18920, Sp1g32730, Sp7g30850, Sp1g20030, Sp4g21010, Sp1g11950, Sp5g34790, Sp7g15340

Lipid metabolism > glycerolipid biosynthesis > phosphatidylcholine (20):
Sp1g29350, Sp5g26730, Sp1g15800, Sp6g07740, Sp1g11230, Sp4g14650, Sp7g27390, Sp3g16110, Sp3g14140, Sp1g04170, Sp5g34900, Sp7g13360, Sp1g35550, Sp2g14850, Sp5g27970, Sp1g11950, Sp2g01520, Sp5g29480, Sp6g17250, Sp5g28760

Lipid metabolism > glycerolipid biosynthesis > phosphatidylserine (1):
Sp1g13450

Lipid metabolism > glycerolipid biosynthesis > phosphatidylglycerol (12):
SpUn0018_0060 Sp4g21610 Sp2g02170 Sp6g18390 Sp5g04030 Sp4g27210 Sp7g24750 Sp5g02620 Sp5g07390 Sp7g20460 Sp4g17940 Sp1g00200

Lipid metabolism > glycerolipid biosynthesis > cardiolipin (2):
Sp6g04110, Sp7g22120
